Ligand: LOC100489735
Organism: Xenopus tropicalis

Receptors in cell-cell communication lists:
plaur: listed by ConnectomeDB2025; inferred from the human pair; PMID 12195704